ABC transporters - Oceanisphaera profunda
KEGG pathway opf02010
Organism: Oceanisphaera profunda (Prokaryotes > Bacteria > other Gammaproteobacteria > Oceanisphaera)
The steps and any description are KEGG's general ones. This genome's genes are matched to them by orthology.
Class: Environmental Information Processing > Membrane transport

[Interactions and regulation (reference wiring, genes placed by orthology)]
- Sulfate/Thiosulfate is linked to the complex of CBP31_07015 [cysA] + CBP31_07010 [cysW] + CBP31_07005 [cysU] + CBP31_07000 [cysP] (relation type not given).
- Orthophosphate is linked to the complex of CBP31_02740 [pstB] + CBP31_02745 [pstA] + CBP31_02750 [pstC] + CBP31_02770 [pstS] (relation type not given).
- L-Glutamine is linked to the complex of CBP31_08715 [glnQ] + CBP31_08720 [glnP] + CBP31_08725 [glnH] (relation type not given).
- Orthophosphoric monoester is linked to the complex of CBP31_05230 [phnC]/CBP31_10615 [phnC] + CBP31_05235 [phnE]/CBP31_05240 [phnE]/CBP31_10620 [phnE] + CBP31_05225 [phnD]/CBP31_10610 [phnD] (relation type not given).
- L-Arginine is linked to the complex of CBP31_04700 [artP] + CBP31_04690 [artQ] + artM + CBP31_04695 [artI] (relation type not given).
- Spermidine/Putrescine is linked to the complex of CBP31_00110 [potA] + CBP31_00115 [potB] + CBP31_00120 [potC] + CBP31_00125 [potD]/CBP31_07340 [potD] (relation type not given).
- Thiamine is linked to the complex of CBP31_05565 [thiQ] + CBP31_05560 [thiP] + CBP31_05555 [thiB] (relation type not given).
- Fe3+ is linked to the complex of CBP31_00375 [afuC]/CBP31_04715 [afuC] + CBP31_00370 [afuB]/CBP31_04720 [afuB] + CBP31_00365 [afuA]/CBP31_04725 [afuA]/CBP31_05065 [afuA] (relation type not given).
- Molybdate is linked to the complex of CBP31_14595 [modF] + CBP31_02620 [modC] + CBP31_02625 [modB] + CBP31_02630 [modA] (relation type not given).
- L-Arginine/L-Ornithine is linked to the complex of CBP31_04010 [aotP] + CBP31_04000 [aotQ] + CBP31_03995 [aotM] + CBP31_04005 [aotJ] (relation type not given).
- S-Methyl-L-cysteine is linked to the complex of CBP31_07200 [yxeO] + CBP31_07195 [yxeN] + CBP31_07190 [yxeM] (relation type not given).
- Betaine/Choline/L-Proline is linked to CBP31_11570 [proX] (relation type not given).
- Betaine/Choline/L-Proline is linked to the complex of CBP31_07400 [opuA] + CBP31_07395 [opuBD]/CBP31_07405 [opuBD] + CBP31_07390 [opuC] (relation type not given).
- L-Valine/L-Leucine/L-Isoleucine is linked to the complex of livF + livG + livM + CBP31_06605 [livH] + CBP31_06610 [livK] (relation type not given).
- D-Methionine is linked to the complex of CBP31_05625 [metN] + CBP31_05630 [metI] + metQ/CBP31_13895 [metQ] (relation type not given).
- Phospholipid is linked to the complex of CBP31_09485 [mlaF]/CBP31_09650 [mlaF] + CBP31_09480 [mlaE]/CBP31_09655 [mlaE] + CBP31_09665 [mlaC] + CBP31_09490 [mlaD]/CBP31_09660 [mlaD] + CBP31_09670 [mlaB] (relation type not given).
- AI-2/D-Ribose/D-Xylose is linked to the complex of CBP31_02480 [rbsA] + CBP31_02485 [rbsC] + CBP31_02490 [rbsB] (relation type not given).

[Genes]
- CBP31_07000: thiosulfate transporter subunit [K02048]
- CBP31_07005: sulfate ABC transporter permease subunit CysT [K02046]
- CBP31_07010: sulfate ABC transporter permease subunit CysW [K02047]
- CBP31_07015: sulfate ABC transporter ATP-binding protein [K02045; EC 7.3.2.3]
- CBP31_02630: molybdate ABC transporter substrate-binding protein [K02020]
- CBP31_02625: molybdenum ABC transporter permease subunit [K02018]
- CBP31_02620: molybdenum ABC transporter ATP-binding protein [K02017; EC 7.3.2.5]
- CBP31_14595: molybdate ABC transporter ATP-binding protein ModF [K05776]
- CBP31_00365: iron ABC transporter substrate-binding protein [K02012]
- CBP31_04725: iron ABC transporter substrate-binding protein [K02012]
- CBP31_05065: hypothetical protein [K02012]
- CBP31_00370: iron ABC transporter permease [K02011]
- CBP31_04720: iron ABC transporter permease [K02011]
- CBP31_00375: hypothetical protein [K02010; EC 7.2.2.7]
- CBP31_04715: ABC transporter [K02010; EC 7.2.2.7]
- CBP31_05555: thiamine ABC transporter substrate binding subunit [K02064]
- CBP31_05560: thiamine/thiamine pyrophosphate ABC transporter, permease protein [K02063]
- CBP31_05565: thiamine ABC transporter ATP-binding protein [K02062; EC 7.6.2.15]
- CBP31_00125: spermidine/putrescine ABC transporter substrate-binding protein [K11069]
- CBP31_07340: hypothetical protein [K11069]
- CBP31_00120: spermidine/putrescine ABC transporter permease PotC [K11070]
- CBP31_00115: spermidine/putrescine ABC transporter permease PotB [K11071]
- CBP31_00110: putrescine/spermidine ABC transporter ATP-binding protein [K11072; EC 7.6.2.11]
- CBP31_11570: hypothetical protein [K02002]
- CBP31_07390: ABC transporter substrate-binding protein [K05845]
- CBP31_07395: ABC transporter permease [K05846]
- CBP31_07405: ABC transporter [K05846]
- CBP31_07400: ABC transporter [K05847; EC 7.6.2.9]
- CBP31_09665: phospholipid-binding protein MlaC [K07323]
- CBP31_09490: hypothetical protein [K02067]
- CBP31_09660: outer membrane lipid asymmetry maintenance protein MlaD [K02067]
- CBP31_09480: ABC transporter permease [K02066]
- CBP31_09655: ABC transporter permease [K02066]
- CBP31_09670: anti-anti-sigma factor [K07122]
- CBP31_09485: ABC transporter ATP-binding protein [K02065]
- CBP31_09650: phospholipid ABC transporter ATP-binding protein MlaF [K02065]
- CBP31_02490: D-ribose ABC transporter substrate-binding protein RbsB [K10439]
- CBP31_02485: ribose ABC transporter permease [K10440]
- CBP31_02480: ribose ABC transporter ATP-binding protein RbsA [K10441; EC 7.5.2.7]
- CBP31_02475: D-ribose pyranase [K06726; EC 5.4.99.62]
- CBP31_02770: phosphate-binding protein [K02040]
- CBP31_02750: phosphate ABC transporter permease [K02037]
- CBP31_02745: phosphate ABC transporter, permease protein PstA [K02038]
- CBP31_02740: phosphate ABC transporter ATP-binding protein [K02036; EC 7.3.2.1]
- CBP31_05225: phosphonate ABC transporter substrate-binding protein [K02044]
- CBP31_10610: putative selenate ABC transporter substrate-binding protein [K02044]
- CBP31_05235: phosphonate ABC transporter, permease protein PhnE [K02042]
- CBP31_05240: phosphonate ABC transporter, permease protein PhnE [K02042]
- CBP31_10620: ABC transporter permease [K02042]
- CBP31_05230: phosphonate ABC transporter ATP-binding protein [K02041; EC 7.3.2.2]
- CBP31_10615: phosphonate ABC transporter ATP-binding protein [K02041; EC 7.3.2.2]
- CBP31_08725: glutamine ABC transporter substrate-binding protein [K10036]
- CBP31_08720: nickel transporter [K10037]
- CBP31_08715: peptide ABC transporter ATP-binding protein [K10038; EC 7.4.2.1]
- CBP31_04695: arginine ABC transporter substrate-binding protein [K09997]
- artM (CBP31_04685): arginine transporter permease subunit ArtM [K09998]
- CBP31_04690: ABC transporter [K09999]
- CBP31_04700: arginine ABC transporter ATP-binding protein ArtP [K10000; EC 7.4.2.1]
- CBP31_07190: amino acid ABC transporter substrate-binding protein [K16961]
- CBP31_07195: ABC transporter permease [K16962]
- CBP31_07200: amino acid ABC transporter ATP-binding protein [K16963]
- CBP31_04005: nickel transporter [K10022]
- CBP31_03995: amino acid ABC transporter permease [K10023]
- CBP31_04000: ABC transporter [K10024]
- CBP31_04010: histidine/lysine/arginine/ornithine ABC transporter ATP-binding protein [K10025; EC 7.4.2.1]
- CBP31_06610: leucine ABC transporter subunit substrate-binding protein LivK [K01999]
- CBP31_06605: branched-chain amino acid ABC transporter permease LivH [K01997]
- livM (CBP31_06600): high-affinity branched-chain amino acid ABC transporter permease LivM [K01998]
- livG (CBP31_06595): high-affinity branched-chain amino acid ABC transporter ATP-binding protein LivG [K01995]
- livF (CBP31_06590): branched-chain amino acid ABC transporter ATP-binding protein [K01996]
- metQ (CBP31_05635): methionine ABC transporter substrate-binding protein MetQ [K02073]
- CBP31_13895: hypothetical protein [K02073]
- CBP31_05630: methionine ABC transporter permease [K02072]
- CBP31_05625: D-methionine ABC transporter, ATP-binding protein [K02071]
- CBP31_02445: ABC transporter substrate-binding protein [K19226]
- CBP31_02450: peptide ABC transporter permease [K19227]
- CBP31_02455: peptide ABC transporter permease [K19228]
- CBP31_02460: peptide ABC transporter ATP-binding protein [K19229]
- CBP31_02465: peptide ABC transporter ATP-binding protein [K19230]
- CBP31_05610: ABC transporter substrate-binding protein [K13893]
